A KEGG organism pathway
Organism: Planococcus shenhongbingii (Prokaryotes > Bacteria > Bacilli > Planococcus)
Genes are placed on KEGG's reference pathway by orthology. The organism may not use every step.
Only part of this genome's gene assignments is listed here.

[Reactions]
  L-Glutamate => L-Glutamyl 5-phosphate. ATP + L-Glutamate <=> ADP + L-Glutamyl 5-phosphate (R00239, EC 2.7.2.11). Catalysed by glutamate 5-kinase: proB (QWY16_18710).
  L-Glutamyl 5-phosphate => L-Glutamate 5-semialdehyde. L-Glutamate 5-semialdehyde + Orthophosphate + NADP+ <=> L-Glutamyl 5-phosphate + NADPH + H+ (R03313, EC 1.2.1.41). Catalysed by glutamate-5-semialdehyde dehydrogenase: QWY16_18705.

This pathway is Carbapenem biosynthesis - Planococcus shenhongbingii.
KEGG pathway pshe00332
Class: Metabolism > Biosynthesis of other secondary metabolites
